A KEGG organism pathway
Organism: Oceanobacillus zhaokaii (Prokaryotes > Bacteria > Bacilli > Oceanobacillus)
Projected from a reference pathway through KEGG orthologs, so not all of it need apply to this organism.

Reactions
* D-Ornithine <=> 5-Amino-2-oxopentanoic acid. D-Ornithine + 2-Oxo acid <=> 5-Amino-2-oxopentanoic acid + D-Amino acid (R02459, EC 2.6.1.21). Catalysed by D-alanine transaminase: dat (CUC15_06885).
* D-Arginine <=> 5-Guanidino-2-oxopentanoate. D-Arginine + 2-Oxo acid <=> 5-Guanidino-2-oxopentanoate + D-Amino acid (R02924, EC 2.6.1.21). Catalysed by D-alanine transaminase: dat.
* L-Alanine <=> D-Alanine (R00401, EC 5.1.1.1). Catalysed by alanine racemase: alr (CUC15_18780).
* D-Alanine <=> Pyruvate. D-Alanine + 2-Oxoglutarate <=> Pyruvate + D-Glutamate (R01148, EC 2.6.1.21). Catalysed by D-alanine transaminase: dat.
* D-Alanine => D-Alanyl-D-alanine. ATP + 2 D-Alanine <=> ADP + Orthophosphate + D-Alanyl-D-alanine (R01150, EC 6.3.2.4). Catalysed by D-alanine-D-alanine ligase: CUC15_10735.
* D-Alanine <=> Pyruvate. D-Amino acid + Pyruvate <=> 2-Oxo acid + D-Alanine (R01344, EC 2.6.1.21). Catalysed by D-alanine transaminase: dat.
* L-Aspartate <=> D-Aspartate (R00491, EC 5.1.1.13). Catalysed by aspartate racemase: CUC15_12670.
* D-Glutamine => D-Glutamate. D-Glutamine + H2O <=> D-Glutamate + Ammonia (R01579, EC 3.5.1.2). Catalysed by glutaminase: glsA (CUC15_05325).
* D-Glutamate => UDP-N-acetylmuramoyl-L-alanyl-D-glutamate. ATP + UDP-N-acetylmuramoyl-L-alanine + D-Glutamate <=> ADP + Orthophosphate + UDP-N-acetylmuramoyl-L-alanyl-D-glutamate (R02783, EC 6.3.2.9). Catalysed by UDP-N-acetylmuramoylalanine--D-glutamate ligase: CUC15_08730.
* N-Acetyl-D-glutamate <=> N-Acetyl-L-glutamate (R13097, EC 5.1.1.25). Catalysed by L-Ala-D/L-Glu epimerase / N-acetyl-D-glutamate racemase: CUC15_17140.
* L-Glutamate <=> D-Glutamate (R00260, EC 5.1.1.3). Catalysed by glutamate racemase: murI (CUC15_10025), CUC15_12085.
* D-Serine <=> Pyruvate. D-Serine <=> Pyruvate + Ammonia (R00221, EC 4.3.1.18). Catalysed by D-serine dehydratase: CUC15_08225.
* D-Phenylalanine <=> Phenylpyruvate. D-Phenylalanine + 2-Oxoglutarate <=> Phenylpyruvate + D-Glutamate (R01582, EC 2.6.1.21). Catalysed by D-alanine transaminase: dat.
* meso-2,6-Diaminoheptanedioate => L-Lysine. meso-2,6-Diaminoheptanedioate <=> L-Lysine + CO2 (R00451, EC 4.1.1.20). Catalysed by diaminopimelate decarboxylase: lysA (CUC15_10855).
* D-Lysine => 6-Amino-2-oxohexanoate. D-Lysine + 2-Oxo acid <=> 6-Amino-2-oxohexanoate + D-Amino acid (R02851, EC 2.6.1.21). Catalysed by D-alanine transaminase: dat.

Name of this pathway: D-Amino acid metabolism - Oceanobacillus zhaokaii
KEGG pathway ocn00470
Class: Metabolism > Metabolism of other amino acids
